Organism: Panicum virgatum
Source: PlantRegMap (part 4 of 4)

Genes with the motif in their promoter, continued:
Pavir.8KG246300, Pavir.9KG087500, Pavir.3NG051700, Pavir.2NG451800, Pavir.1NG139800, Pavir.2NG530200, Pavir.5NG202500, Pavir.6NG103600, Pavir.5NG263300, Pavir.1NG551200, Pavir.9NG744800, Pavir.7KG307800, Pavir.8KG134500, Pavir.J143600, Pavir.1NG007500, Pavir.2KG234500, Pavir.1KG106400, Pavir.8NG247400, Pavir.9KG359100, Pavir.1KG457400, Pavir.1NG276700, Pavir.9KG631400, Pavir.2NG551600, Pavir.6NG133600, Pavir.2KG047100,
Pavir.4KG385700, Pavir.2KG003600, Pavir.J628600, Pavir.1KG055600, Pavir.8KG024300, Pavir.6NG168300, Pavir.2NG543000, Pavir.9NG440600, Pavir.9KG606900, Pavir.3KG363300, Pavir.5NG643300, Pavir.7NG198900, Pavir.6NG307300, Pavir.9KG318500, Pavir.9NG849500, Pavir.2NG456400, Pavir.3NG079700, Pavir.5KG730100, Pavir.8KG097400, Pavir.2KG042800, Pavir.1KG508500, Pavir.2NG503300, Pavir.6KG261600, Pavir.4KG254900, Pavir.9KG065600,
Pavir.9NG310800, Pavir.2NG234800, Pavir.4KG084900, Pavir.9NG813200, Pavir.4NG047900, Pavir.2KG109200, Pavir.9NG628500, Pavir.1NG185200, Pavir.6KG075800, Pavir.5KG041400, Pavir.8KG084400, Pavir.3KG347200, Pavir.2KG130800, Pavir.6KG213700, Pavir.1KG546500, Pavir.5NG226300, Pavir.4NG190500, Pavir.1KG071900, Pavir.3NG213700, Pavir.3NG046300, Pavir.6KG231200, Pavir.5NG297200, Pavir.6KG406400, Pavir.9KG305800, Pavir.2KG207900,
Pavir.9KG554200, Pavir.J636000, Pavir.9KG103700, Pavir.9NG176700, Pavir.3KG308500, Pavir.J527700, Pavir.5KG305500, Pavir.9NG622600, Pavir.2KG165000, Pavir.5KG129600, Pavir.5NG043900, Pavir.5KG182800, Pavir.3NG193400, Pavir.2KG567900, Pavir.9KG381400, Pavir.2KG350000, Pavir.2KG081800, Pavir.2KG126500, Pavir.1NG096600, Pavir.9NG132200, Pavir.2KG284100, Pavir.7KG217400, Pavir.9NG509600, Pavir.2KG560400, Pavir.3KG444000,
Pavir.7KG432700, Pavir.8NG172100, Pavir.6NG174300, Pavir.6KG110500, Pavir.9NG752300, Pavir.4NG253600, Pavir.4NG330700, Pavir.7NG025100, Pavir.7KG348000, Pavir.6NG126000, Pavir.2KG046200, Pavir.5KG048700, Pavir.J597500, Pavir.8KG200500, Pavir.6NG326700, Pavir.9KG203300, Pavir.9KG106700, Pavir.6KG075400, Pavir.5KG582000, Pavir.1KG224900, Pavir.8NG124200, Pavir.J488800, Pavir.9KG579900, Pavir.6KG151400, Pavir.3KG382700,
Pavir.J298200, Pavir.4KG091100, Pavir.7KG306400, Pavir.9KG126000, Pavir.6NG030900, Pavir.9NG296300, Pavir.5NG021200, Pavir.9NG247400, Pavir.8KG184500, Pavir.J387100, Pavir.1NG014300, Pavir.9KG078900, Pavir.J648200, Pavir.7KG127700, Pavir.1NG261100, Pavir.7NG251300, Pavir.6NG365200, Pavir.5KG440500, Pavir.8NG008800, Pavir.2NG633700, Pavir.5KG087900, Pavir.2NG290100, Pavir.J154400, Pavir.3NG262200, Pavir.6NG325700,
Pavir.9KG043000, Pavir.3NG027400, Pavir.9KG588800, Pavir.2KG370100, Pavir.1KG307800, Pavir.5NG107800, Pavir.7NG438700, Pavir.1NG110900, Pavir.9KG589700, Pavir.5KG515000, Pavir.9NG367600, Pavir.9KG039300, Pavir.7KG424700, Pavir.2KG362700, Pavir.9NG161900, Pavir.J772800, Pavir.9NG630300, Pavir.3NG171200, Pavir.7KG012600, Pavir.8KG374200, Pavir.J252700, Pavir.9NG296900, Pavir.5NG027600, Pavir.9KG515200, Pavir.4KG122300,
Pavir.2KG108900, Pavir.8KG151900, Pavir.1NG352400, Pavir.8KG071300, Pavir.2NG178000, Pavir.1NG382100, Pavir.3KG044900, Pavir.6KG080900, Pavir.7KG327700, Pavir.9NG100900, Pavir.J495600, Pavir.1NG352600, Pavir.J587000, Pavir.5NG045900, Pavir.2NG602500, Pavir.7NG102500, Pavir.2KG128800, Pavir.5KG777300, Pavir.2KG163500, Pavir.7NG364000, Pavir.5NG503700, Pavir.8KG137500, Pavir.8KG340200, Pavir.4KG085200, Pavir.2NG034700,
Pavir.8KG236300, Pavir.3KG070700, Pavir.3KG467100, Pavir.8NG184900, Pavir.4KG041800, Pavir.1KG445800, Pavir.1KG336100, Pavir.4KG064800, Pavir.9NG028800, Pavir.7KG109700, Pavir.4NG169400, Pavir.9NG398200, Pavir.6NG182500, Pavir.5KG313700, Pavir.7KG159800, Pavir.6NG008800, Pavir.2NG113600, Pavir.5KG724600, Pavir.5NG582700, Pavir.1NG217100, Pavir.3KG558900, Pavir.1KG172600, Pavir.2KG499700, Pavir.6NG034000, Pavir.5KG740000,
Pavir.9NG553800, Pavir.5KG694600, Pavir.1KG116500, Pavir.5KG737800, Pavir.7NG265900, Pavir.4NG165600, Pavir.3KG523200, Pavir.4NG333700, Pavir.4KG054400, Pavir.1NG386700, Pavir.3NG131600, Pavir.2KG507000, Pavir.9NG514200, Pavir.6NG159200, Pavir.5NG565800, Pavir.1NG256600, Pavir.9NG015200, Pavir.8NG031100, Pavir.8NG096000, Pavir.3NG180000, Pavir.4NG134700, Pavir.9KG234300, Pavir.2NG349800, Pavir.1NG367100, Pavir.5KG702800,
Pavir.1NG185900, Pavir.3KG317100, Pavir.J057100, Pavir.9KG016300, Pavir.5KG218300, Pavir.3NG164100, Pavir.9KG640000, Pavir.5KG161800, Pavir.5NG586500, Pavir.5KG761800, Pavir.8NG347100, Pavir.4NG075500, Pavir.7KG146500, Pavir.9NG538500, Pavir.5KG416700, Pavir.8KG177300, Pavir.9NG325600, Pavir.9KG587700, Pavir.6NG365500, Pavir.1NG044600, Pavir.6KG406900, Pavir.6KG245800, Pavir.9KG583100, Pavir.1KG347300, Pavir.8KG294600,
Pavir.2KG055000, Pavir.8NG333500, Pavir.9KG450700, Pavir.4KG348400, Pavir.4KG063700, Pavir.1KG274900, Pavir.3KG525300, Pavir.2NG065300, Pavir.9NG727700, Pavir.1KG089400, Pavir.2KG016500, Pavir.4KG344200, Pavir.5KG047400, Pavir.6KG367100, Pavir.9NG469000, Pavir.9NG064900, Pavir.5NG149300, Pavir.2NG564700, Pavir.5KG483300, Pavir.9KG277600, Pavir.5KG028600, Pavir.1NG197800, Pavir.7NG162700, Pavir.J646100, Pavir.9KG458400,
Pavir.2KG331800, Pavir.5NG131900, Pavir.5KG587500, Pavir.5NG544300, Pavir.5NG317800, Pavir.2NG482000, Pavir.7KG103000, Pavir.9KG018400, Pavir.6NG212200, Pavir.2NG189100, Pavir.1NG201600, Pavir.3KG447900, Pavir.J483700, Pavir.6NG019200, Pavir.8KG274500, Pavir.9NG798800, Pavir.6KG102500, Pavir.9KG264000, Pavir.9KG378200, Pavir.J026800, Pavir.5KG206600, Pavir.9KG121400, Pavir.1KG032400, Pavir.9NG381700, Pavir.4KG081700,
Pavir.3KG460000, Pavir.1KG057700, Pavir.J462700, Pavir.7NG079300, Pavir.3KG121700, Pavir.2KG071300, Pavir.3KG192600, Pavir.5KG543300, Pavir.4KG025200, Pavir.3KG230200, Pavir.2KG208700, Pavir.J759400, Pavir.2NG562100, Pavir.6KG143400, Pavir.5NG314100, Pavir.9NG009900, Pavir.9KG109400, Pavir.J456300, Pavir.6KG253700, Pavir.5KG029800, Pavir.9NG258800, Pavir.1KG081600, Pavir.6KG020400, Pavir.2KG375100, Pavir.3KG097100,
Pavir.1KG274800, Pavir.2KG028000, Pavir.6KG019100, Pavir.3KG189000, Pavir.1NG559800, Pavir.8NG038400, Pavir.J514300, Pavir.1NG501500, Pavir.6KG011500, Pavir.9KG527000, Pavir.8NG150800, Pavir.5NG620800, Pavir.2KG227300, Pavir.1KG281200, Pavir.6NG180400, Pavir.8KG226700, Pavir.3NG263900, Pavir.4KG037800, Pavir.2NG323600, Pavir.9KG158900, Pavir.7NG396100, Pavir.2KG424800, Pavir.J409600, Pavir.6KG372900, Pavir.7NG080500,
Pavir.5NG069200, Pavir.5NG433000, Pavir.2NG026400, Pavir.4NG271700, Pavir.1NG186000, Pavir.9KG208800, Pavir.9NG589300, Pavir.7KG099100, Pavir.2KG239100, Pavir.5KG545600, Pavir.9NG579200, Pavir.5KG609000, Pavir.4NG181800, Pavir.2NG630100, Pavir.J503000, Pavir.9NG777500, Pavir.J093900, Pavir.6KG191200, Pavir.4KG113000, Pavir.5KG333000, Pavir.8KG156000, Pavir.1NG152300, Pavir.1KG026600, Pavir.3NG042900, Pavir.2KG504900,
Pavir.6KG136800, Pavir.1NG079000, Pavir.6KG295700, Pavir.3NG178800, Pavir.1NG399500, Pavir.5KG151800, Pavir.2KG171200, Pavir.9NG599700, Pavir.6NG199900, Pavir.3NG216600, Pavir.5NG629200, Pavir.8KG076600, Pavir.9NG835000, Pavir.2NG392400, Pavir.5KG071300, Pavir.2NG391800, Pavir.2NG624900, Pavir.8NG109400, Pavir.6KG213600, Pavir.4KG124500, Pavir.3KG170400, Pavir.6NG210400, Pavir.9NG557900, Pavir.J726400, Pavir.7NG286600,
Pavir.2KG229800, Pavir.2KG336800, Pavir.6NG335500, Pavir.1NG414400, Pavir.5NG122700, Pavir.1NG215500, Pavir.4NG278900, Pavir.J575500, Pavir.6KG183800, Pavir.5KG246400, Pavir.2NG501400, Pavir.6KG338700, Pavir.2NG406000, Pavir.9NG310900, Pavir.3KG045800, Pavir.J712400, Pavir.4NG241100, Pavir.J249700, Pavir.8KG383500, Pavir.2KG482900, Pavir.7KG061400, Pavir.4NG251900, Pavir.9NG614300, Pavir.6NG269700, Pavir.6KG323600,
Pavir.1KG430500, Pavir.9KG618300, Pavir.7NG245500, Pavir.9KG361200, Pavir.9NG837800, Pavir.1KG435000, Pavir.J165200, Pavir.3NG054300, Pavir.9KG590500, Pavir.7KG124100, Pavir.6KG415800, Pavir.9KG397500, Pavir.5NG619600, Pavir.6NG188900, Pavir.8NG245500, Pavir.5KG557400, Pavir.2NG056800, Pavir.4KG313100, Pavir.2KG011800, Pavir.5NG484000, Pavir.7KG199900, Pavir.5NG519500, Pavir.7NG237700, Pavir.2NG561600, Pavir.5NG630400,
Pavir.8KG294400, Pavir.J746800, Pavir.6KG209100, Pavir.1NG215400, Pavir.7KG082400, Pavir.5KG482200, Pavir.3NG311800, Pavir.5NG535700, Pavir.5NG546300, Pavir.9NG615100, Pavir.3KG466000, Pavir.2KG123300, Pavir.4KG240800, Pavir.2KG560200, Pavir.2NG366800, Pavir.3NG179000, Pavir.2KG053100, Pavir.9NG731200, Pavir.J237500, Pavir.4NG208200, Pavir.1NG365200, Pavir.2KG113300, Pavir.5NG016600, Pavir.9NG292000, Pavir.J776900,
Pavir.4KG129800, Pavir.6NG163100, Pavir.6NG360600, Pavir.5NG526500, Pavir.2NG269500, Pavir.5NG328200, Pavir.J004000, Pavir.J394400, Pavir.5KG673400, Pavir.J432900, Pavir.9KG186300, Pavir.J223400, Pavir.2NG118100, Pavir.1KG141000, Pavir.3KG525900, Pavir.5NG324000, Pavir.3NG123800, Pavir.1KG216200, Pavir.1KG300100, Pavir.4KG273200, Pavir.3KG543000, Pavir.3KG524000, Pavir.5KG050800, Pavir.4NG021400, Pavir.4KG206300,
Pavir.9KG593300, Pavir.9NG716500, Pavir.3NG021000, Pavir.1NG062100, Pavir.J756600, Pavir.9KG648800, Pavir.5KG724200, Pavir.1NG513800, Pavir.8NG318000, Pavir.5NG524700, Pavir.1NG505900, Pavir.4NG009700, Pavir.3NG305900, Pavir.5NG116200, Pavir.2KG033200, Pavir.9NG468000, Pavir.7NG403800, Pavir.1NG142700, Pavir.3KG461600, Pavir.9KG181000, Pavir.9NG469700, Pavir.9KG060800, Pavir.9KG098300, Pavir.9NG324100, Pavir.2NG036200,
Pavir.J736800, Pavir.7KG146100, Pavir.1NG399000, Pavir.5KG588400, Pavir.9NG713600, Pavir.5NG533000, Pavir.7NG259600, Pavir.J750000, Pavir.1KG162500, Pavir.2KG403700, Pavir.2KG560100, Pavir.1KG020700, Pavir.5NG355900, Pavir.5NG274900, Pavir.6NG214200, Pavir.6NG132400, Pavir.J334100, Pavir.3KG289300, Pavir.1NG311600, Pavir.2NG081900, Pavir.7KG124300, Pavir.5KG066800, Pavir.4KG254000, Pavir.2KG134300, Pavir.9NG084700,
Pavir.7KG050400, Pavir.9KG199400, Pavir.4NG331900, Pavir.7NG207300, Pavir.5KG485000, Pavir.3KG033400, Pavir.1KG395700, Pavir.9KG629800, Pavir.2KG018100, Pavir.7KG334400, Pavir.4KG205700, Pavir.9NG852700, Pavir.9KG456500, Pavir.9NG246800, Pavir.3NG169800, Pavir.2NG391700, Pavir.9NG574400, Pavir.9KG266100, Pavir.1NG411500, Pavir.2NG162900, Pavir.6KG383100, Pavir.1KG227500, Pavir.8NG016400, Pavir.6NG108800, Pavir.7KG365000,
Pavir.9KG339700, Pavir.1KG097600, Pavir.8NG019900, Pavir.J039400, Pavir.5NG277100, Pavir.6NG271600, Pavir.1NG195700, Pavir.1KG158000, Pavir.9KG359000, Pavir.3NG035300, Pavir.1NG081200, Pavir.4KG050000, Pavir.1KG191400, Pavir.7KG410100, Pavir.4KG173000, Pavir.4KG299300, Pavir.5NG395900, Pavir.2NG567400, Pavir.J528200, Pavir.2NG602200, Pavir.3KG457400, Pavir.5NG599200, Pavir.4KG241100, Pavir.2NG346300, Pavir.9NG676400,
Pavir.1KG377300, Pavir.9KG369100, Pavir.9KG014700, Pavir.4KG172900, Pavir.6NG112100, Pavir.4KG134100, Pavir.2NG229500, Pavir.3KG148700, Pavir.4NG199700, Pavir.2NG102200, Pavir.9NG318600, Pavir.6KG267500, Pavir.8KG089200, Pavir.4KG309600, Pavir.9NG554400, Pavir.3NG064900, Pavir.8KG373400, Pavir.3NG131300, Pavir.4KG203300, Pavir.1KG144600, Pavir.2NG429100, Pavir.J431200, Pavir.1NG454000, Pavir.5KG178900, Pavir.9NG855100,
Pavir.J482300, Pavir.9KG630500, Pavir.1KG305700, Pavir.7KG011700, Pavir.7KG180500, Pavir.J097300, Pavir.3KG563100, Pavir.8NG339100, Pavir.6KG125400, Pavir.5KG051000, Pavir.5NG366800, Pavir.2NG124100, Pavir.4KG311200, Pavir.9NG362600, Pavir.5NG534100, Pavir.3KG542100, Pavir.J627200, Pavir.J611600, Pavir.9NG194000, Pavir.3NG179100, Pavir.J039100, Pavir.5NG560700, Pavir.9KG056400, Pavir.4NG329500, Pavir.5NG139600,
Pavir.9NG664600, Pavir.8NG316200, Pavir.5KG463200, Pavir.7NG188000, Pavir.9NG470200, Pavir.5KG602300, Pavir.9NG441500, Pavir.4KG021800, Pavir.8KG031300, Pavir.9KG418000, Pavir.9KG009900, Pavir.3NG043200, Pavir.7KG180600, Pavir.1KG528300, Pavir.2KG448200, Pavir.1KG019300, Pavir.1KG014500, Pavir.5KG276300, Pavir.4KG410200, Pavir.J192700, Pavir.5KG570000, Pavir.9KG494900, Pavir.7KG349900, Pavir.7NG173900, Pavir.4NG149400,
Pavir.2KG326900, Pavir.5KG216700, Pavir.5KG141600, Pavir.2KG559200, Pavir.4KG299500, Pavir.2KG314100, Pavir.6KG359100, Pavir.4KG150000, Pavir.3NG256900, Pavir.9KG518000, Pavir.8KG016600, Pavir.9KG107400, Pavir.5NG327200, Pavir.5NG479100, Pavir.6NG190800, Pavir.1NG023300, Pavir.5KG448500, Pavir.5KG188800, Pavir.J123500, Pavir.2KG053200, Pavir.3KG388800, Pavir.4KG064900, Pavir.4KG002800, Pavir.5NG404500, Pavir.9NG313600,
Pavir.6KG376200, Pavir.5NG316400, Pavir.6KG160400, Pavir.5KG452400, Pavir.9NG452700, Pavir.5NG436000, Pavir.8KG347700, Pavir.4KG175800, Pavir.5NG166300, Pavir.9NG166100, Pavir.1NG476300, Pavir.1NG319800, Pavir.3KG199400, Pavir.7KG082100, Pavir.5KG502500, Pavir.1KG252100, Pavir.J113300, Pavir.6KG353100, Pavir.5NG224500, Pavir.5KG723200, Pavir.6NG172200, Pavir.5KG051500, Pavir.J059700, Pavir.9KG061100, Pavir.6KG163100,
Pavir.1KG202700, Pavir.5NG454700, Pavir.J057000, Pavir.5NG344600, Pavir.J754300, Pavir.5KG319400, Pavir.8KG229100, Pavir.6KG365500, Pavir.4KG259200, Pavir.5KG745500, Pavir.8KG209000, Pavir.5NG498700, Pavir.9NG061400, Pavir.5KG433600, Pavir.9NG270200, Pavir.9NG681200, Pavir.5NG417600, Pavir.3KG219800, Pavir.4NG163400, Pavir.5NG504900, Pavir.2KG063300, Pavir.3NG035200, Pavir.2NG632000, Pavir.2NG324400, Pavir.9KG467500,
Pavir.2NG597600, Pavir.1NG090000, Pavir.1NG390800, Pavir.2NG444800, Pavir.8KG050100, Pavir.5NG329200, Pavir.J048300, Pavir.7KG140300, Pavir.7KG133200, Pavir.2NG259700, Pavir.9KG372400, Pavir.9KG002200, Pavir.J420400, Pavir.9KG520700, Pavir.1KG476500, Pavir.9NG133500, Pavir.1KG309700, Pavir.1NG350600, Pavir.3KG288500, Pavir.9KG082900, Pavir.J041800, Pavir.1KG345000, Pavir.8NG331900, Pavir.1KG019200, Pavir.9KG010000,
Pavir.9NG405100, Pavir.4KG133800, Pavir.9KG556400, Pavir.7NG103100, Pavir.1NG262400, Pavir.2KG299200, Pavir.8KG054600, Pavir.6NG356000, Pavir.7KG321500, Pavir.7KG100900, Pavir.5KG264400, Pavir.8NG231000, Pavir.6NG235000, Pavir.1KG434400, Pavir.1NG095400, Pavir.1KG218600, Pavir.3NG183800, Pavir.5KG488800, Pavir.4KG177700, Pavir.9KG365300, Pavir.9KG487700, Pavir.5KG007500, Pavir.9NG052100, Pavir.3NG317000, Pavir.9NG068300,
Pavir.5NG088800, Pavir.5KG515200, Pavir.5KG163500, Pavir.7KG360500, Pavir.2NG333800, Pavir.9KG505800, Pavir.3KG531500, Pavir.9NG459800, Pavir.8KG362900, Pavir.5NG287400, Pavir.2NG646200, Pavir.6KG198500, Pavir.9NG687400, Pavir.2KG482200, Pavir.1NG556700, Pavir.2KG088700, Pavir.1NG502300, Pavir.6KG215400, Pavir.9KG178600, Pavir.9KG085400, Pavir.9NG089000, Pavir.7KG058300, Pavir.4NG135500, Pavir.J007000, Pavir.9NG098400,
Pavir.3KG493100, Pavir.9NG542500, Pavir.8NG355100, Pavir.9KG471100, Pavir.5KG730800, Pavir.6NG300800, Pavir.5KG623700, Pavir.8NG087500, Pavir.7KG131100, Pavir.9NG619100, Pavir.5NG154800, Pavir.5KG228100, Pavir.4KG274600, Pavir.8KG302800, Pavir.6NG218300, Pavir.4KG235000, Pavir.2NG595500, Pavir.1NG008700, Pavir.9NG756600, Pavir.6KG164300, Pavir.2NG613400, Pavir.6NG172900, Pavir.5KG657900, Pavir.4NG217200, Pavir.2NG258800,
Pavir.9KG407000, Pavir.9NG327800, Pavir.6NG350300, Pavir.2NG553000, Pavir.7NG216100, Pavir.6KG052100, Pavir.2KG054300, Pavir.5KG160100, Pavir.6KG415200, Pavir.3NG315100, Pavir.9NG491700, Pavir.2NG175600, Pavir.7KG369000, Pavir.5NG508800, Pavir.7NG371200, Pavir.7NG201400, Pavir.1KG493200, Pavir.2NG020600, Pavir.6KG310200, Pavir.5KG698400, Pavir.2NG414700, Pavir.2NG057200, Pavir.3KG537000, Pavir.7NG288100, Pavir.6NG194900,
Pavir.4KG147200, Pavir.9NG196300, Pavir.5NG259400, Pavir.5NG159400, Pavir.1KG148300, Pavir.7NG074700, Pavir.8NG260600, Pavir.5KG741100, Pavir.9NG104100, Pavir.7NG069100, Pavir.J756200, Pavir.6NG277900, Pavir.9NG313700, Pavir.3NG302600, Pavir.5KG386900, Pavir.8KG352300, Pavir.2NG646500, Pavir.4KG081400, Pavir.9NG760700, Pavir.8KG289700, Pavir.9NG628800, Pavir.5KG324600, Pavir.6KG337500, Pavir.9NG801700, Pavir.7KG251400,
Pavir.8KG281400, Pavir.J460800, Pavir.5NG013100, Pavir.5NG453300, Pavir.5KG328300, Pavir.1NG487500, Pavir.9NG301700, Pavir.1NG514700, Pavir.5KG416500, Pavir.2KG191600, Pavir.4KG344100, Pavir.1NG480300, Pavir.6NG223200, Pavir.9NG695700, Pavir.J185100, Pavir.8NG046100, Pavir.3KG536600, Pavir.J718200, Pavir.9KG103100, Pavir.2KG454600, Pavir.4NG100400, Pavir.9NG803900, Pavir.1NG505800, Pavir.9NG811100, Pavir.1NG329500,
Pavir.J024800, Pavir.6NG300200, Pavir.7NG097600, Pavir.9NG525200, Pavir.2KG263400, Pavir.1KG318400, Pavir.5KG770400, Pavir.5NG574800, Pavir.4KG165200, Pavir.J507900, Pavir.7KG361400, Pavir.8NG271600, Pavir.8KG241200, Pavir.5NG476900, Pavir.5KG141700, Pavir.4NG047800, Pavir.5KG665500, Pavir.J292900, Pavir.5NG226400, Pavir.2KG443400, Pavir.1NG553700, Pavir.7NG139800, Pavir.6KG143300, Pavir.7NG381800, Pavir.9KG431500,
Pavir.5NG611200, Pavir.9KG219200, Pavir.5KG335600, Pavir.5NG163400, Pavir.3NG187000, Pavir.4KG344500, Pavir.1KG055000, Pavir.J429300, Pavir.9KG373500, Pavir.5KG601400, Pavir.1KG309800, Pavir.6KG331700, Pavir.4NG078200, Pavir.2KG088800, Pavir.6NG206900, Pavir.1NG166400, Pavir.5NG039100, Pavir.1KG122700, Pavir.1KG499800, Pavir.7KG262700, Pavir.7NG341500, Pavir.1KG047900, Pavir.7NG290500, Pavir.2KG169800, Pavir.9KG414500,
Pavir.9KG132300, Pavir.4NG041400, Pavir.J740200, Pavir.9NG102300, Pavir.5NG452800, Pavir.8KG263200, Pavir.9NG372000, Pavir.J300800, Pavir.2NG238400, Pavir.8KG340100, Pavir.1NG133100, Pavir.8KG263000, Pavir.4KG313000, Pavir.9KG302100, Pavir.7KG343000, Pavir.9KG426200, Pavir.9NG553200, Pavir.2NG442300, Pavir.5KG585100, Pavir.1NG239100, Pavir.8KG077200, Pavir.1NG065900, Pavir.9KG320700, Pavir.1KG523800, Pavir.9KG302000,
Pavir.J392000, Pavir.5NG067700, Pavir.7NG307900, Pavir.J041200, Pavir.J415900, Pavir.4KG338200, Pavir.5KG718500, Pavir.9KG582800, Pavir.3KG215900, Pavir.1NG051300, Pavir.6KG249600, Pavir.3KG103500, Pavir.5NG562300, Pavir.2NG591800, Pavir.8NG339200, Pavir.3KG461000, Pavir.6KG143200, Pavir.3NG300600, Pavir.7NG288700, Pavir.6KG147500, Pavir.9NG014000, Pavir.5NG288100, Pavir.1KG248600, Pavir.9NG382300, Pavir.1KG178400,
Pavir.5NG312500, Pavir.1KG171800, Pavir.9KG177300, Pavir.3KG435400, Pavir.1KG138800, Pavir.J311000, Pavir.1KG551800, Pavir.9NG339800, Pavir.3KG128600, Pavir.4NG012200, Pavir.J288900, Pavir.6KG133100, Pavir.9NG527300, Pavir.3KG453000, Pavir.9NG000700, Pavir.9KG503600, Pavir.2KG105800, Pavir.6KG068000, Pavir.5KG582600, Pavir.9KG348800, Pavir.J741500, Pavir.4KG162500, Pavir.9KG556200, Pavir.1NG308600, Pavir.7NG066000,
Pavir.5NG603400, Pavir.1NG019000, Pavir.9KG456400, Pavir.3KG520900, Pavir.1NG556600, Pavir.9KG000600, Pavir.9KG119100, Pavir.3KG537800, Pavir.4NG041700, Pavir.7NG413800, Pavir.3NG244400, Pavir.6NG316700, Pavir.1KG123400, Pavir.9NG687600, Pavir.3KG134000, Pavir.1KG001600, Pavir.8KG110800, Pavir.2KG559500, Pavir.5KG297300, Pavir.6KG142500, Pavir.4NG290000, Pavir.3NG131800, Pavir.3KG200500, Pavir.4NG277000, Pavir.2KG247600,
Pavir.1NG408700, Pavir.1NG545900, Pavir.8KG177800, Pavir.8KG057300, Pavir.8NG339300, Pavir.2KG526100, Pavir.2KG111900, Pavir.J065000, Pavir.3NG211200, Pavir.7NG251800, Pavir.3KG530100, Pavir.6NG372000, Pavir.3KG443300, Pavir.4KG171600, Pavir.4KG365400, Pavir.3NG116800, Pavir.5NG178300, Pavir.3KG057600, Pavir.7NG375300, Pavir.4KG108300, Pavir.2KG506500, Pavir.4KG053900, Pavir.4KG305200, Pavir.8NG195100, Pavir.2NG159100,
Pavir.9NG162700, Pavir.4NG046900, Pavir.9NG576800, Pavir.1KG129700, Pavir.1KG292800, Pavir.7KG432800, Pavir.3KG083600, Pavir.2KG227600, Pavir.3KG182300, Pavir.4KG107900, Pavir.2NG303600, Pavir.2NG523700, Pavir.1KG360200, Pavir.5NG519000, Pavir.1NG182300, Pavir.J354500, Pavir.1KG135900, Pavir.1NG114300, Pavir.4KG316600, Pavir.1KG230500, Pavir.4NG276800, Pavir.3KG180600, Pavir.1NG424700, Pavir.6NG072900, Pavir.7NG376300,
Pavir.1KG117300, Pavir.J261300, Pavir.1KG033600, Pavir.1KG292200, Pavir.3KG036000, Pavir.9NG077000, Pavir.3NG289100, Pavir.3KG110300, Pavir.9KG069400, Pavir.8NG338800, Pavir.9KG538500, Pavir.7KG203500, Pavir.7KG149900, Pavir.9NG340100, Pavir.2NG132100, Pavir.8NG133000, Pavir.5KG619400, Pavir.2NG248300, Pavir.7NG179500, Pavir.5NG485500, Pavir.8NG143400, Pavir.5NG112600, Pavir.7NG146000, Pavir.3NG116300, Pavir.J499600,
Pavir.2KG433300, Pavir.7NG440200, Pavir.5NG220300, Pavir.1KG484800, Pavir.9KG430600, Pavir.9NG327500, Pavir.5KG048100, Pavir.7KG427300, Pavir.3KG079900, Pavir.6NG087700, Pavir.7NG442600, Pavir.2NG095700, Pavir.2KG566000, Pavir.6KG306600, Pavir.2NG114800, Pavir.6NG043800, Pavir.5KG187800, Pavir.5NG357300, Pavir.1KG424000, Pavir.2NG365900, Pavir.1KG116100, Pavir.5KG147100, Pavir.7NG413700, Pavir.7NG375600, Pavir.3KG173100,
Pavir.7NG140500, Pavir.7NG352400, Pavir.2NG650200, Pavir.3KG082700, Pavir.1NG458100, Pavir.2KG489700, Pavir.9KG506600, Pavir.9NG212900, Pavir.6KG038700, Pavir.3NG225500, Pavir.8KG351000, Pavir.8NG011600, Pavir.2NG181500, Pavir.9NG386200, Pavir.2KG453900, Pavir.5NG119600, Pavir.4NG104500, Pavir.3NG318100, Pavir.J088900, Pavir.1NG522100, Pavir.J045800, Pavir.7NG226000, Pavir.5KG146100, Pavir.4NG245900, Pavir.1NG338600,
Pavir.2NG117400, Pavir.9KG530000, Pavir.8KG163100, Pavir.2KG127800, Pavir.1KG103600, Pavir.6NG203300, Pavir.2NG396300, Pavir.5NG387100, Pavir.5NG288000, Pavir.2KG139900, Pavir.6NG274700, Pavir.1KG340000, Pavir.J774400, Pavir.7KG201900, Pavir.7KG254300, Pavir.J078300, Pavir.7KG246200, Pavir.5NG318800, Pavir.1KG003500, Pavir.5KG538400, Pavir.5KG214900, Pavir.9NG744000, Pavir.4NG166700, Pavir.9NG547000, Pavir.6KG287400,
Pavir.J675700, Pavir.7KG230100, Pavir.4KG108700, Pavir.4NG079100, Pavir.5NG360200, Pavir.7KG355300, Pavir.3NG185400, Pavir.4KG300200, Pavir.J686400, Pavir.2KG481300, Pavir.1KG434900, Pavir.4KG204300, Pavir.1KG167100, Pavir.9NG785100, Pavir.9NG476300, Pavir.5KG083700, Pavir.3KG469000, Pavir.7NG372000, Pavir.3KG118300, Pavir.J312700, Pavir.4KG396300, Pavir.9KG024600, Pavir.3KG204100, Pavir.9KG285200, Pavir.3KG027500,
Pavir.1KG557500, Pavir.2KG361700, Pavir.5KG095700, Pavir.4KG060000, Pavir.3NG173000, Pavir.9KG176000, Pavir.2NG352500, Pavir.9NG167600, Pavir.2KG101300, Pavir.2KG026400, Pavir.8NG297500, Pavir.J338600, Pavir.7KG143900, Pavir.6NG065500, Pavir.6KG241500, Pavir.J588900, Pavir.9KG229400, Pavir.9KG030300, Pavir.3KG545000, Pavir.5NG534600, Pavir.5NG227500, Pavir.4NG132500, Pavir.1NG456600, Pavir.1NG067400, Pavir.2KG563000,
Pavir.9NG196500, Pavir.5KG315700, Pavir.6KG361100, Pavir.J175600, Pavir.J571100, Pavir.8KG264900, Pavir.5NG298600, Pavir.1NG161300, Pavir.4NG066700, Pavir.8KG204400, Pavir.1NG362800, Pavir.9NG776900, Pavir.J267800, Pavir.9KG267000, Pavir.1NG388800, Pavir.5NG300800, Pavir.2NG071200, Pavir.7KG097700, Pavir.4NG167500, Pavir.5KG440600, Pavir.2NG251200, Pavir.6NG179700, Pavir.8NG325400, Pavir.6NG356100, Pavir.1KG005100,
Pavir.9NG039600, Pavir.7NG008700, Pavir.1NG307800, Pavir.1NG565300, Pavir.1NG042300, Pavir.7KG144900, Pavir.J738400, Pavir.2NG178500, Pavir.4KG247900, Pavir.7KG282500, Pavir.7KG271600, Pavir.1KG159600, Pavir.8NG182100, Pavir.2KG509600, Pavir.9NG290900, Pavir.8KG363500, Pavir.3NG213100, Pavir.6NG283700, Pavir.2KG077900, Pavir.8NG071200, Pavir.6KG067500, Pavir.8KG091200, Pavir.9NG807100, Pavir.5KG384200, Pavir.4KG260800,
Pavir.J064800, Pavir.J789400, Pavir.J222600, Pavir.8KG081400, Pavir.5KG049900, Pavir.5KG603100, Pavir.8NG142600, Pavir.9NG030500, Pavir.1NG060000, Pavir.9NG586300, Pavir.5NG256300, Pavir.9NG812100, Pavir.8NG109500, Pavir.7KG380800, Pavir.J162400, Pavir.8KG018700, Pavir.8NG222800, Pavir.2NG050600, Pavir.9NG238100, Pavir.2NG382700, Pavir.5KG494400, Pavir.4NG315900, Pavir.5NG518300, Pavir.9NG826900, Pavir.1NG187700,
Pavir.1KG496800, Pavir.7KG016300, Pavir.8NG132900, Pavir.9NG226000, Pavir.4NG003500, Pavir.5KG525700, Pavir.5KG146600, Pavir.3NG237800, Pavir.3KG163900, Pavir.J732800, Pavir.4KG001000, Pavir.5KG108200, Pavir.1NG365400, Pavir.J302000, Pavir.J107300, Pavir.3KG083700, Pavir.2KG062400, Pavir.5KG155500, Pavir.5NG630700, Pavir.2KG145600, Pavir.2NG406800, Pavir.9KG316600, Pavir.7NG277300, Pavir.4KG304600, Pavir.5NG123000,
Pavir.7KG069200, Pavir.5KG377100, Pavir.4NG209000, Pavir.J770900, Pavir.3NG289200, Pavir.6KG017300, Pavir.5KG141000, Pavir.1KG124500, Pavir.3KG050000, Pavir.6KG032800, Pavir.5KG395900, Pavir.5KG680300, Pavir.5KG057400, Pavir.7KG127100, Pavir.5NG591300, Pavir.4NG267500, Pavir.3KG061900, Pavir.2KG180100, Pavir.6NG063300, Pavir.1NG025600, Pavir.2NG590900, Pavir.6NG273900, Pavir.8KG088400, Pavir.5NG557700, Pavir.1KG390500,
Pavir.9KG495700, Pavir.6NG241500, Pavir.7NG278600, Pavir.4NG078800

Regulon: Pavir.4KG064000 targets
